Ectoine biosynthesis in Pigmentiphaga kullae

Class: Amine and polyamine biosynthesis. Proteins placed by automatic annotation (unreviewed entries).

Sub-pathway: L-ectoine from L-aspartate 4-semialdehyde
Step 1 of 3: diaminobutyrate--2-oxoglutarate transaminase (EC 2.6.1.76). Genes: EV675_2542 (A0A4Q7NMT3)
  L-2,4-diaminobutanoate + 2-oxoglutarate = L-aspartate 4-semialdehyde + L-glutamate [RHEA:11160]
Step 3 of 3: ectoine synthase (EC 4.2.1.108). Genes: ectC (EV675_2543, A0A4Q7NPK0)
  (2S)-4-acetamido-2-aminobutanoate = L-ectoine + H2O [RHEA:17281]
